Methanogenesis from CO(2) in candidate division MSBL1 archaeon SCGC-AAA385D11

Class: One-carbon metabolism. Proteins placed by automatic annotation (unreviewed entries).

Sub-pathway: 5,10-methenyl-5,6,7,8-tetrahydromethanopterin from CO(2)
Step 1 of 3: formylmethanofuran dehydrogenase (EC 1.2.7.12). Genes: AKJ58_00880 (A0A133VNX2)
  N-formylmethanofuran + 2 oxidized [2Fe-2S]-[ferredoxin] + H2O = methanofuran + 2 reduced [2Fe-2S]-[ferredoxin] + CO2 + H(+) [RHEA:19841]
